Nucleotide Salvage Pathway in Cohnella panacarvi Gsoil 349
Subsystem of EMBL GEMs Cohnella panacarvi Gsoil 349, a genome-scale metabolic model of Cohnella panacarvi Gsoil 349. It holds 89 reactions and 54 genes.
The model file names no subsystems; reactions are grouped by the subsystem or pathway that their identifiers have in BiGG, VMH, KEGG or MetaCyc, so a group may be only a fragment of its pathway.

1. Adenylate kinase (ADK1), EC 2.7.4.3
   AMP + ATP <=> 2 ADP  (cytosol)
   Genes: WP_027087373.1

2. Adenylate cyclase (ADNCYC), EC 4.6.1.1
   ATP => CAMP + Diphosphate  (cytosol)
   Genes: WP_084760393.1

3. 3',5'-cyclic-nucleotide phosphodiesterase (PDE1), EC 3.1.4.53
   CAMP + H2O => AMP + H+  (cytosol)
   Genes: WP_027087807.1 or WP_084760478.1

4. ATP amine hydrolysis (spontaneous) (ATPHs), EC 3.5.4.18
   ATP + H+ + H2O => ITP + Ammonium  (cytosol)
   Genes: none (spontaneous)

5. Nucleoside-triphosphatase (ITP) (NTP10), EC 3.6.1.5
   H2O + ITP => H+ + IDP + Phosphate  (cytosol)
   Genes: WP_027084231.1

6. Nucleoside triphosphate pyrophosphorylase (itp) (NTPP9), EC 3.6.1.8
   H2O + ITP => H+ + IMP + Diphosphate  (cytosol)
   Genes: WP_027085368.1 or WP_027086682.1

7. 5'-nucleotidase (IMP) (NTD11), EC 3.1.3.5
   H2O + IMP => Inosine + Phosphate  (cytosol)
   Genes: WP_027086228.1

8. Purine-nucleoside phosphorylase (Inosine) (PUNP5), EC 2.4.2.15
   Inosine + Phosphate <=> Hypoxanthine + Alpha-D-Ribose 1-phosphate  (cytosol)
   Genes: WP_027085024.1 or WP_035119381.1

9. Hypoxanthine phosphoribosyltransferase (Hypoxanthine) (HXPRT), EC 2.4.2.8
   Hypoxanthine + 5-Phospho-alpha-D-ribose 1-diphosphate => IMP + Diphosphate  (cytosol)
   Genes: WP_027086668.1

10. Purine-nucleoside phosphorylase (Deoxyinosine) (PUNP6), EC 2.4.2.4
   Deoxyinosine + Phosphate <=> 2-Deoxy-D-ribose 1-phosphate + Hypoxanthine  (cytosol)
   Genes: WP_027085024.1 or WP_035119381.1

11. Deoxyuridine phosphorylase (DURIPP), EC 2.4.2.4
   Deoxyuridine + Phosphate <=> 2-Deoxy-D-ribose 1-phosphate + Uracil  (cytosol)
   Genes: WP_027085274.1 or WP_035119381.1

12. Purine-nucleoside phosphorylase (Deoxyadenosine) (PUNP2), EC 2.4.2.1
   Deoxyadenosine + Phosphate <=> 2-Deoxy-D-ribose 1-phosphate + Adenine  (cytosol)
   Genes: WP_027085024.1 or WP_035119381.1

13. Purine-nucleoside phosphorylase (Deoxyguanosine) (PUNP4), EC 2.4.2.4
   Deoxyguanosine + Phosphate <=> 2-Deoxy-D-ribose 1-phosphate + Guanine  (cytosol)
   Genes: WP_027085024.1 or WP_035119381.1

14. Thymidine phosphorylase (TMDPP), EC 2.4.2.4
   Phosphate + Thymidine <=> 2-Deoxy-D-ribose 1-phosphate + Thymine  (cytosol)
   Genes: WP_027085274.1

15. Guanine phosphoribosyltransferase (GUAPRT), EC 2.4.2.8
   Guanine + 5-Phospho-alpha-D-ribose 1-diphosphate => GMP + Diphosphate  (cytosol)
   Genes: WP_027085295.1 or WP_027086668.1

16. Guanylate kinase (GMP:ATP) (GK1), EC 2.7.4.8
   ATP + GMP <=> ADP + GDP  (cytosol)
   Genes: WP_027084221.1 or WP_027086804.1 or WP_027087691.1

17. 5'-nucleotidase (GMP) (NTD9), EC 3.1.3.5
   GMP + H2O => Guanosine + Phosphate  (cytosol)
   Genes: WP_027086228.1

18. Purine-nucleoside phosphorylase (Guanosine) (PUNP3), EC 2.4.2.15
   Guanosine + Phosphate <=> Guanine + Alpha-D-Ribose 1-phosphate  (cytosol)
   Genes: WP_027085024.1 or WP_035119381.1

19. Purine-nucleoside phosphorylase (Adenosine) (PUNP1), EC 2.4.2.1
   Adenosine + Phosphate <=> Adenine + Alpha-D-Ribose 1-phosphate  (cytosol)
   Genes: WP_027085024.1 or WP_035119381.1

20. Adenine phosphoribosyltransferase (ADPT), EC 2.4.2.8
   Adenine + 5-Phospho-alpha-D-ribose 1-diphosphate => AMP + Diphosphate  (cytosol)
   Genes: WP_027085295.1

21. Purine-nucleoside phosphorylase (Xanthosine) (PUNP7), EC 2.4.2.1
   Phosphate + Xanthosine <=> Alpha-D-Ribose 1-phosphate + Xanthine  (cytosol)
   Genes: WP_027085024.1 or WP_035119381.1

22. Pyrimidine-nucleoside phosphorylase (uracil) (PYNP2r), EC 2.4.2.3
   Phosphate + Uridine <=> Alpha-D-Ribose 1-phosphate + Uracil  (cytosol)
   Genes: WP_027085274.1

23. Uracil phosphoribosyltransferase (UPPRT), EC 2.4.2.9
   5-Phospho-alpha-D-ribose 1-diphosphate + Uracil => Diphosphate + UMP  (cytosol)
   Genes: WP_027087133.1 or WP_035121753.1

24. 5'-nucleotidase (UMP) (NTD2), EC 3.1.3.5
   H2O + UMP => Phosphate + Uridine  (cytosol)
   Genes: WP_027084414.1 or WP_027084797.1 or WP_027086228.1

25. Uridine kinase  ATPUridine (URIK1), EC 2.7.1.48
   ATP + Uridine => ADP + H+ + UMP  (cytosol)
   Genes: WP_027087489.1

26. UMP kinase (UMPK), EC 2.7.4.4
   ATP + UMP <=> ADP + UDP  (cytosol)
   Genes: WP_027084982.1 or WP_027086126.1 or WP_084760913.1

27. Uridine kinase (GTP:Uridine) (URIK2), EC 2.7.1.48
   GTP + Uridine => GDP + H+ + UMP  (cytosol)
   Genes: WP_027084407.1 or WP_027087489.1

28. Xanthine phosphoribosyltransferase (XPPT), EC 2.4.2.8
   5-Phospho-alpha-D-ribose 1-diphosphate + Xanthine => Diphosphate + Xanthosine 5'-phosphate  (cytosol)
   Genes: WP_027085231.1 or WP_027086720.1

29. 5'-nucleotidase (XMP) (NTD10), EC 3.1.3.5
   H2O + Xanthosine 5'-phosphate => Phosphate + Xanthosine  (cytosol)
   Genes: WP_027086228.1

30. Cytosine deaminase (CSND), EC 3.5.4.1
   Cytosine + H+ + H2O => Ammonium + Uracil  (cytosol)
   Genes: WP_027086627.1

31. Cytidylate kinase (CMP) (CYTK1), EC 2.7.4.25
   ATP + CMP <=> ADP + CDP  (cytosol)
   Genes: WP_027084982.1

32. Nucleoside-diphosphate kinase (ATP:CDP) (NDPK3), EC 2.7.4.6
   ATP + CDP <=> ADP + CTP  (cytosol)
   Genes: WP_027084952.1

33. Nucleoside-triphosphatase (CTP) (NTP5), EC 3.6.1.5
   CTP + H2O => CDP + H+ + Phosphate  (cytosol)
   Genes: WP_027084231.1

34. Ribonucleoside-diphosphate reductase (CDP) (RNDR3), EC 1.17.4.1
   CDP + Reduced thioredoxin => DCDP + H2O + Oxidized thioredoxin  (cytosol)
   Genes: WP_027085209.1 or WP_084760396.1

35. Cytidylate kinase (dCMP) (CYTK2), EC 2.7.4.25
   ATP + DCMP <=> ADP + DCDP  (cytosol)
   Genes: WP_027084982.1

36. Nucleoside-diphosphate kinase (ATP:dCDP) (NDPK7), EC 2.7.4.6
   ATP + DCDP <=> ADP + DCTP  (cytosol)
   Genes: WP_027084952.1

37. Nucleoside triphosphate pyrophosphorylase (dctp) (NTPP3), EC 3.6.1.65
   DCTP + H2O => DCMP + H+ + Diphosphate  (cytosol)
   Genes: WP_027086682.1

38. 5'-nucleotidase (dCMP) (NTD3), EC 3.1.3.89
   DCMP + H2O => Deoxycytidine + Phosphate  (cytosol)
   Genes: WP_027086228.1 or WP_027087932.1

39. Deoxycytidine deaminase (DCYTD), EC 3.5.4.5
   Deoxycytidine + H+ + H2O => Deoxyuridine + Ammonium  (cytosol)
   Genes: WP_051421887.1

40. Deoxyuridine kinase (ATP:Deoxyuridine) (DURIK1), EC 2.7.1.21
   ATP + Deoxyuridine => ADP + DUMP + H+  (cytosol)
   Genes: WP_027085146.1

41. 5'-nucleotidase (dUMP) (NTD1), EC 3.1.3.89
   DUMP + H2O => Deoxyuridine + Phosphate  (cytosol)
   Genes: WP_027084414.1 or WP_027084797.1 or WP_027086228.1 or WP_027087932.1

42. Thymidylate synthase (TMDS), EC 2.1.1.45
   DUMP + 5,10-Methylenetetrahydrofolate => 7,8-Dihydrofolate + DTMP  (cytosol)
   Genes: WP_027084764.1

43. DTMP kinase (DTMPK), EC 2.7.4.9
   ATP + DTMP <=> ADP + DTDP  (cytosol)
   Genes: WP_027086739.1 or WP_084760573.1

44. Nucleoside-diphosphate kinase (ATP:dTDP) (NDPK4), EC 2.7.4.6
   ATP + DTDP <=> ADP + DTTP  (cytosol)
   Genes: WP_027084952.1

45. Nucleoside triphosphate pyrophosphorylase (dttp) (NTPP7), EC 3.6.1.19
   DTTP + H2O => DTMP + H+ + Diphosphate  (cytosol)
   Genes: WP_027086682.1

46. 5'-nucleotidase (dTMP) (NTD5), EC 3.1.3.89
   DTMP + H2O => Phosphate + Thymidine  (cytosol)
   Genes: WP_027084414.1 or WP_027084797.1 or WP_027086228.1 or WP_027087932.1

47. Thymidine kinase (ATP:thymidine) (TMDK1), EC 2.7.1.21
   ATP + Thymidine => ADP + DTMP + H+  (cytosol)
   Genes: WP_027085146.1

48. Uridylate kinase (dUMP) (URIDK2r), EC 2.7.4.9
   ATP + DUMP <=> ADP + DUDP  (cytosol)
   Genes: WP_027084982.1 or WP_027086126.1 or WP_027086739.1 or WP_084760913.1

49. Nucleoside-diphosphate kinase (ATP:dUDP) (NDPK6), EC 2.7.4.6
   ATP + DUDP <=> ADP + DUTP  (cytosol)
   Genes: WP_027084952.1

50. DUTP diphosphatase (DUTPDP), EC 3.6.1.23
   DUTP + H2O => DUMP + H+ + Diphosphate  (cytosol)
   Genes: WP_027084356.1

51. Nucleoside triphosphate pyrophosphorylase (ctp) (NTPP4), EC 3.6.1.8
   CTP + H2O => CMP + H+ + Diphosphate  (cytosol)
   Genes: WP_027086682.1

52. Ribonucleoside triphosphate reductase  CTP (RNTR3), EC 1.17.4.2
   CTP + Reduced thioredoxin => DCTP + H2O + Oxidized thioredoxin  (cytosol)
   Genes: WP_027087812.1

53. Diguanylate cyclase (DGUNC)
   2 GTP => 2 Diphosphate + Cyclic diguanosine monophosphate  (cytosol)
   Genes: WP_027084194.1 or WP_027084450.1 or WP_027085283.1 or WP_027087030.1 or WP_027087272.1 or WP_027087492.1 or WP_027087653.1 or WP_027087773.1 or WP_027087807.1 or WP_069202094.1 or WP_084760434.1 or WP_084760732.1

54. GTP amine hydrolysis (spontaneous) (GTPHs)
   GTP + H+ + H2O => Ammonium + XTP  (cytosol)
   Genes: none (spontaneous)

55. Nucleoside triphosphate pyrophosphorylase (xtp) (NTPP11), EC 3.6.1.66
   H2O + XTP => H+ + Diphosphate + Xanthosine 5'-phosphate  (cytosol)
   Genes: WP_027085368.1

56. Linear diguanylate phosphodiesterase (LDGUNPD)
   H2O + 5-Phosphoguanylyl(3->5)guanosine => 2 GMP + H+  (cytosol)

57. Nucleoside-diphosphate kinase (ATP:GDP) (NDPK1), EC 2.7.4.6
   ATP + GDP <=> ADP + GTP  (cytosol)
   Genes: WP_027084952.1

58. Nucleoside-diphosphate kinase (ATP:UDP) (NDPK2), EC 2.7.4.6
   ATP + UDP <=> ADP + UTP  (cytosol)
   Genes: WP_027084952.1

59. Nucleoside triphosphate pyrophosphorylase (utp) (NTPP8), EC 3.6.1.8
   H2O + UTP => H+ + Diphosphate + UMP  (cytosol)
   Genes: WP_027086682.1

60. Ribonucleoside triphosphate reductase  UTP (RNTR4), EC 1.17.4.2
   Reduced thioredoxin + UTP => DUTP + H2O + Oxidized thioredoxin  (cytosol)
   Genes: WP_027087812.1

61. Nicotinate-nucleotide adenylyltransferase (NNATr), EC 2.7.7.18
   ATP + H+ + Nicotinate D-ribonucleotide <=> Deamino-NAD+ + Diphosphate  (cytosol)
   Genes: WP_027088217.1

62. 5'-nucleotidase (CMP) (NTD4), EC 3.1.3.91
   CMP + H2O => Cytidine + Phosphate  (cytosol)
   Genes: WP_027086228.1

63. Cytidine deaminase (CYTD), EC 3.5.4.5
   Cytidine + H+ + H2O => Ammonium + Uridine  (cytosol)
   Genes: WP_051421887.1

64. ATP:cytidine 5'-phosphotransferase (CYTDK1), EC 2.7.1.48
   ATP + Cytidine => ADP + CMP + H+  (cytosol)
   Genes: WP_027087489.1

65. Cytidine kinase (GTP) (CYTDK2), EC 2.7.1.48
   Cytidine + GTP => CMP + GDP + H+  (cytosol)
   Genes: WP_027084407.1 or WP_027087489.1

66. 5'-nucleotidase (AMP) (NTD7), EC 3.1.3.5
   AMP + H2O => Adenosine + Phosphate  (cytosol)
   Genes: WP_027086228.1

67. Adenosine deaminase (ADA), EC 3.5.4.4
   Adenosine + H+ + H2O => Inosine + Ammonium  (cytosol)
   Genes: WP_051421738.1

68. Nucleoside-triphosphatase (GTP) (NTP3), EC 3.6.5.6
   GTP + H2O => GDP + H+ + Phosphate  (cytosol)
   Genes: WP_027084231.1

69. Nucleoside triphosphate pyrophosphorylase (gtp) (NTPP2), EC 3.6.1.8
   GTP + H2O => GMP + H+ + Diphosphate  (cytosol)
   Genes: WP_027086682.1

70. Nucleoside triphosphate pyrophosphorylase (atp) (NTPP6), EC 3.6.1.8
   ATP + H2O => AMP + H+ + Diphosphate  (cytosol)
   Genes: WP_027086682.1

71. Nucleoside triphosphate tripolyhydrolase (NTPTP2)
   GTP + H2O => Guanosine + Inorganic triphosphate  (cytosol)
   Genes: WP_027084725.1

72. Ribonucleoside-diphosphate reductase (ADP) (RNDR1), EC 1.17.4.1
   ADP + Reduced thioredoxin => DADP + H2O + Oxidized thioredoxin  (cytosol)
   Genes: WP_027085209.1 or WP_084760396.1

73. Deoxyadenylate kinase (DADK), EC 2.7.4.3
   ATP + DAMP <=> ADP + DADP  (cytosol)
   Genes: WP_027084920.1 or WP_027087373.1

74. Nucleoside-diphosphate kinase (ATP:dADP) (NDPK8), EC 2.7.4.6
   ATP + DADP <=> ADP + DATP  (cytosol)
   Genes: WP_027084952.1

75. DATP amine hydrolysis (spontaneous) (DATPHs)
   DATP + H+ + H2O => DITP + Ammonium  (cytosol)
   Genes: none (spontaneous)

76. Nucleoside triphosphate pyrophosphorylase (ditp) (NTPP10), EC 3.6.1.66
   DITP + H2O => DIMP + H+ + Diphosphate  (cytosol)
   Genes: WP_027085368.1 or WP_027086682.1

77. 5'-nucleotidase (dIMP) (NTD12)
   DIMP + H2O => Deoxyinosine + Phosphate  (cytosol)
   Genes: WP_027087932.1

78. Nucleoside triphosphate pyrophosphorylase (datp) (NTPP5), EC 3.6.1.19
   DATP + H2O => DAMP + H+ + Diphosphate  (cytosol)
   Genes: WP_027086682.1

79. 5'-nucleotidase (dAMP) (NTD6), EC 3.1.3.89
   DAMP + H2O => Deoxyadenosine + Phosphate  (cytosol)
   Genes: WP_027086228.1 or WP_027087932.1

80. Deoxyadenosine deaminase (DADA), EC 3.5.4.4
   Deoxyadenosine + H+ + H2O => Deoxyinosine + Ammonium  (cytosol)
   Genes: WP_051421738.1

81. Ribonucleoside-diphosphate reductase (GDP) (RNDR2), EC 1.17.4.1
   GDP + Reduced thioredoxin => DGDP + H2O + Oxidized thioredoxin  (cytosol)
   Genes: WP_027085209.1 or WP_084760396.1

82. Deoxyguanylate kinase (dGMP:ATP) (DGK1), EC 2.7.4.8
   ATP + DGMP <=> ADP + DGDP  (cytosol)
   Genes: WP_027084221.1 or WP_027086804.1 or WP_027087691.1

83. Nucleoside-diphosphate kinase (ATP:dGDP) (NDPK5), EC 2.7.4.6
   ATP + DGDP <=> ADP + DGTP  (cytosol)
   Genes: WP_027084952.1

84. Nucleoside triphosphate pyrophosphorylase (dgtp) (NTPP1), EC 3.6.1.19
   DGTP + H2O => DGMP + H+ + Diphosphate  (cytosol)
   Genes: WP_027086682.1

85. 5'-nucleotidase (dGMP) (NTD8), EC 3.1.3.89
   DGMP + H2O => Deoxyguanosine + Phosphate  (cytosol)
   Genes: WP_027086228.1 or WP_027087932.1

86. Nucleoside triphosphate tripolyhydrolase (NTPTP1), EC 3.1.5.1
   DGTP + H2O => Deoxyguanosine + Inorganic triphosphate  (cytosol)
   Genes: WP_027084725.1

87. Ribonucleoside-diphosphate reductase (UDP) (RNDR4), EC 1.17.4.1
   Reduced thioredoxin + UDP => DUDP + H2O + Oxidized thioredoxin  (cytosol)
   Genes: WP_027085209.1 or WP_084760396.1

88. Ribonucleoside triphosphate reductase  ATP (RNTR1), EC 1.17.4.2
   ATP + Reduced thioredoxin => DATP + H2O + Oxidized thioredoxin  (cytosol)
   Genes: WP_027087812.1

89. Ribonucleoside triphosphate reductase  GTP (RNTR2), EC 1.17.4.2
   GTP + Reduced thioredoxin => DGTP + H2O + Oxidized thioredoxin  (cytosol)
   Genes: WP_027087812.1